IMP biosynthesis via salvage pathway in Todus mexicanus

Class: Purine metabolism. Proteins placed by automatic annotation (unreviewed entries).

Other members. Genes: Ampd3 (TODMEX_R01282, A0A851CW86), Ampd1 (TODMEX_R07213, A0A851DM85), Ampd2_0 (TODMEX_R06202, A0A851DMS7)
